A KEGG organism pathway
Organism: Portunus trituberculatus (swimming crab) (Eukaryotes > Animals > other Arthropods > Crustaceans)
The steps and any description are KEGG's general ones. This genome's genes are matched to them by orthology.

## Reactions
* Ammonia => L-Glutamine. ATP + L-Glutamate + Ammonia <=> ADP + Orthophosphate + L-Glutamine (R00253, EC 6.3.1.2). Catalysed by glutamine synthetase: 123516615, 123516636.
* L-Glutamate <=> Ammonia. L-Glutamate + NAD+ + H2O <=> 2-Oxoglutarate + Ammonia + NADH + H+ (R00243, EC 1.4.1.3). Catalysed by glutamate dehydrogenase (NAD(P)+): Gdh (123508104).
* L-Glutamate <=> Ammonia. L-Glutamate + NADP+ + H2O <=> 2-Oxoglutarate + Ammonia + NADPH + H+ (R00248, EC 1.4.1.3). Catalysed by glutamate dehydrogenase (NAD(P)+): Gdh.
* L-Glutamine => L-Glutamate. 2 L-Glutamate + NAD+ <=> L-Glutamine + 2-Oxoglutarate + NADH + H+ (R00093, EC 1.4.1.14). Catalysed by glutamate synthase (NADH): 123520672.
* CO2 => HCO3-. HCO3- + H+ <=> CO2 + H2O (R10092, EC 4.2.1.1). Catalysed by carbonic anhydrase: 123502861, 123502895, 123512025, 123517513; carbonic anhydrase: CAHbeta (123509493); carbonic anhydrase 2: 123499199; carbonic anhydrase 4: 123513037, 123513038, 123513285.

Name of this pathway: Nitrogen metabolism - Portunus trituberculatus (swimming crab)
KEGG pathway ptru00910
Class: Metabolism > Energy metabolism
